Urea cycle in Faecalibacterium prausnitzii A2 165
Subsystem of AGORA2 Faecalibacterium prausnitzii A2 165, a genome-scale metabolic model of Faecalibacterium prausnitzii A2 165, version 2.01. It holds 8 reactions and 8 genes.

1. N-acetylglutamate synthase, EC 2.3.1.1
   Acetyl-CoA + L-glutamate -> N-acetyl-L-glutamate(2-) + CoA + H+  (cytosol)
   Genes: 411483.3.159_19_1.peg or 411483.3.159_19_1.peg
   MetaNetX MNXR30582

2. Acetylornithine deacetylase, reversible, EC 3.5.1.14, 3.5.1.16
   N(2)-acetyl-L-ornithine + H2O <-> Acetate + Ornithine  (cytosol)
   Genes: 411483.3.156.peg
   MetaNetX MNXR30607

3. L Citrulline N5 carbamoyldihydrolase
   L-citrulline + H2O + 2 H+ <-> CO2 + Ammonium + Ornithine  (cytosol)
   Genes: g.1372.peg.2567
   MetaNetX MNXR93673

4. ornithine carbamoyltransferase, EC 2.1.3.3
   Carbamoyl phosphate + Ornithine <-> L-citrulline + H+ + phosphate  (cytosol)
   Genes: 411483.3.155_21.peg or 411483.3.319_21.peg
   MetaNetX MNXR51003

5. Ornithine Decarboxylase, EC 4.1.1.17
   H+ + Ornithine -> CO2 + Putrescine  (cytosol)
   Genes: g.1372.peg.1058
   Rhea 22967; KEGG R00670; MetaNetX MNXR102209

6. Spermidine Synthase, EC 2.5.1.16
   S-Adenosylmethioninamine + Putrescine -> 5-Methylthioadenosine + H+ + Spermidine  (cytosol)
   Genes: g.1372.peg.27
   KEGG R01920; MetaNetX MNXR95860

7. N-acetyl-g-glutamyl-phosphate reductase, EC 1.2.1.38
   2-acetamido-5-oxopentanoate + NADP+ + phosphate <-> N-acetyl-L-gamma-glutamyl phosphate(3-) + H+ + NADPH  (cytosol)
   Genes: 411483.3.157.peg
   MetaNetX MNXR571

8. L-Glutamate 5-Semialdehyde Dehydratase (Spontaneous)
   L-Glutamate 5-semialdehyde -> 1-Pyrroline-5-carboxylate + H2O + H+  (cytosol)
   Rhea 28237; KEGG R03314; MetaNetX MNXR99897